Pathway: Riboflavin metabolism - Fulvivirga maritima
KEGG pathway fmm00740
Organism: Fulvivirga maritima (Prokaryotes > Bacteria > Bacteroidota > Fulvivirga)
Derived from the reference map by orthology, which does not show that the pathway is active here.
Class: Metabolism > Metabolism of cofactors and vitamins

[Riboflavin biosynthesis, plants and bacteria, GTP => riboflavin/FMN/FAD (module M00125, partly present)]
1. GTP => 2,5-Diamino-6-(5-phospho-D-ribosylamino)pyrimidin-4(3H)-one. GTP + 4 H2O <=> Formate + 2,5-Diamino-6-(5-phospho-D-ribosylamino)pyrimidin-4(3H)-one + 2 Orthophosphate (R00425, EC 3.5.4.25). Catalysed by 3,4-dihydroxy 2-butanone 4-phosphate synthase / GTP cyclohydrolase II: LVD15_14980.
2. 2,5-Diamino-6-(5-phospho-D-ribosylamino)pyrimidin-4(3H)-one => 5-Amino-6-(5'-phosphoribosylamino)uracil. 2,5-Diamino-6-(5-phospho-D-ribosylamino)pyrimidin-4(3H)-one + H2O <=> 5-Amino-6-(5'-phosphoribosylamino)uracil + Ammonia (R03459, EC 3.5.4.26). Catalysed by diaminohydroxyphosphoribosylaminopyrimidine deaminase / 5-amino-6-(5-phosphoribosylamino)uracil reductase: ribD (LVD15_05965).
3. 5-Amino-6-(5'-phosphoribosylamino)uracil => 5-Amino-6-(5'-phospho-D-ribitylamino)uracil. 5-Amino-6-(5'-phospho-D-ribitylamino)uracil + NADP+ <=> 5-Amino-6-(5'-phosphoribosylamino)uracil + NADPH + H+ (R03458, EC 1.1.1.193). Catalysed by diaminohydroxyphosphoribosylaminopyrimidine deaminase / 5-amino-6-(5-phosphoribosylamino)uracil reductase: ribD.
4. 5-Amino-6-(5'-phospho-D-ribitylamino)uracil => 5-Amino-6-(1-D-ribitylamino)uracil. Reaction R07280. No gene is listed for this step.
5. New starting compound: D-Ribulose 5-phosphate => L-3,4-Dihydroxybutan-2-one 4-phosphate. D-Ribulose 5-phosphate <=> L-3,4-Dihydroxybutan-2-one 4-phosphate + Formate (R07281, EC 4.1.99.12). Catalysed by 3,4-dihydroxy 2-butanone 4-phosphate synthase: ribB (LVD15_25025); 3,4-dihydroxy 2-butanone 4-phosphate synthase / GTP cyclohydrolase II: LVD15_14980.
6. 5-Amino-6-(1-D-ribitylamino)uracil + L-3,4-Dihydroxybutan-2-one 4-phosphate => 6,7-Dimethyl-8-(D-ribityl)lumazine. 5-Amino-6-(1-D-ribitylamino)uracil + L-3,4-Dihydroxybutan-2-one 4-phosphate <=> 6,7-Dimethyl-8-(D-ribityl)lumazine + 2 H2O + Orthophosphate (R04457, EC 2.5.1.78). Catalysed by 6,7-dimethyl-8-ribityllumazine synthase: ribH (LVD15_04950).
7. 6,7-Dimethyl-8-(D-ribityl)lumazine => Riboflavin. 2 6,7-Dimethyl-8-(D-ribityl)lumazine <=> Riboflavin + 5-Amino-6-(1-D-ribitylamino)uracil (R00066, EC 2.5.1.9). Catalysed by riboflavin synthase: LVD15_25670.
8. Riboflavin => FMN. ATP + Riboflavin <=> ADP + FMN (R00549, EC 2.7.1.26). Catalysed by riboflavin kinase / FMN adenylyltransferase: LVD15_00620.
9. FMN => FAD. ATP + FMN <=> Diphosphate + FAD (R00161, EC 2.7.7.2). Catalysed by riboflavin kinase / FMN adenylyltransferase: LVD15_00620.

[Further reactions]
- Prenol => Dimethylallyl phosphate. Prenol + ATP <=> Dimethylallyl phosphate + ADP (R12897, EC 2.7.1.-). Catalysed by hydroxyethylthiazole kinase: thiM (LVD15_18015).
